L-proline biosynthesis in Alternaria atra

Class: Amino-acid biosynthesis. Proteins placed by automatic annotation (unreviewed entries).

Sub-pathway: L-glutamate 5-semialdehyde from L-glutamate
Step 2 of 2: glutamate-5-semialdehyde dehydrogenase (EC 1.2.1.41). Genes: ALTATR162_LOCUS5770 (A0A8J2I5H7)
  L-glutamate 5-semialdehyde + phosphate + NADP(+) = L-glutamyl 5-phosphate + NADPH + H(+) [RHEA:19541]

Sub-pathway: L-proline from L-glutamate 5-semialdehyde
Step 1 of 1: pyrroline-5-carboxylate reductase (EC 1.5.1.2). Genes: ALTATR162_LOCUS8723 (A0A8J2IHV2)
  L-proline + NADP(+) = (S)-1-pyrroline-5-carboxylate + NADPH + 2 H(+) [RHEA:14109]

Not placed at a step:
Other members. Genes: ALTATR162_LOCUS10683 (A0A8J2N447)
